Glycine and Serine Metabolism in actinobacterium LLX17
Subsystem of EMBL GEMs actinobacterium LLX17, a genome-scale metabolic model of actinobacterium LLX17. It holds 8 reactions and 10 genes.
The model file names no subsystems; reactions are grouped by the subsystem or pathway that their identifiers have in BiGG, VMH, KEGG or MetaCyc, so a group may be only a fragment of its pathway.

- NADP+ + D-Serine ⇌ 2-Aminomalonate semialdehyde + H+ + NADPH in the cytosol. D-serine dehydrogenase, encoded by WP_023645133.1.
- NADP+ + L-Serine ⇌ 2-Aminomalonate semialdehyde + H+ + NADPH in the cytosol. L-serine dehydrogenase (EC 1.1.1.276), encoded by WP_023645133.1 or WP_029015250.1.
- ATP + (R)-Glycerate → D-Glycerate 2-phosphate + ADP + H+ in the cytosol. Glycerate kinase (EC 2.7.1.31), encoded by WP_023645719.1.
- 3-Phospho-D-glycerate + NAD+ → 3-Phosphohydroxypyruvate + H+ + NADH in the cytosol. Phosphoglycerate dehydrogenase (EC 1.1.1.95), encoded by WP_081692744.1.
- 3-Phosphohydroxypyruvate + L-Glutamate → 2-Oxoglutarate + O-Phospho-L-serine in the cytosol. Phosphoserine transaminase (EC 2.6.1.52), encoded by WP_023645209.1.
- H2O + O-Phospho-L-serine → Phosphate + L-Serine in the cytosol. Phosphoserine phosphatase (L-serine) (EC 3.1.3.3), encoded by WP_023646170.1 or WP_051339018.1.
- L-Serine + 5,6,7,8-Tetrahydrofolate ⇌ Glycine + H2O + 5,10-Methylenetetrahydrofolate in the cytosol. Glycine hydroxymethyltransferase, reversible (EC 2.1.2.1), encoded by WP_023647609.1.
- L-Serine → Ammonium + Pyruvate in the cytosol. L-serine deaminase (EC 4.3.1.19), encoded by WP_023645316.1 or WP_023646091.1.